DNA replication in Sphingobium wenxiniae LL03

Class: Genetic information processing. Proteins placed by automatic annotation (unreviewed entries).

Member: ribonucleoside-diphosphate reductase (EC 1.17.4.1). Genes: L485_07995 (T0GP22), L485_07985 (T0HT10)
  a 2'-deoxyribonucleoside 5'-diphosphate + [thioredoxin]-disulfide + H2O = a ribonucleoside 5'-diphosphate + [thioredoxin]-dithiol [RHEA:23252]
